# ABC transporters - Kiritimatiella glycovorans
KEGG pathway vbl02010
Organism: Kiritimatiella glycovorans (Prokaryotes > Bacteria > Kiritimatiellota > Kiritimatiella)
Derived from the reference map by orthology, which does not show that the pathway is active here.
Class: Environmental Information Processing > Membrane transport

Interactions and regulation (reference wiring, genes placed by orthology)
* Orthophosphate is linked to the complex of pstB3 + pstA + pstC + pstS1 (relation type not given).
* Lipoprotein is linked to the complex of lolD_2 + lolC (relation type not given).
* Lipopolysaccharide is linked to the complex of lptB + L21SP4_00986 [lptG] + L21SP4_01837 [lptF] (relation type not given).
* Maltose/Maltodextrin is linked to L21SP4_01748 [msmX] (relation type not given).
* Betaine/Choline/L-Proline is linked to the complex of gbuA + opuAB + opuAC (relation type not given).
* Betaine/Choline/L-Proline is linked to the complex of opuCA + opuCB_1/opuCB_2 + osmF (relation type not given).
* Galactose oligosaccharide/Cyclomaltodextrin/Maltodextrin is linked to L21SP4_01748 [msmX] (relation type not given).
* Melibiose/Raffinose/Isomaltotriose is linked to L21SP4_01748 [msmX] (relation type not given).
* Mannitol/D-Sorbitol is linked to L21SP4_01748 [msmX] (relation type not given).
* Sucrose/Maltose/alpha,alpha-Trehalose is linked to L21SP4_01748 [msmX] (relation type not given).
* Cellobiose is linked to L21SP4_01748 [msmX] (relation type not given).
* alpha-1,5-L-Arabinobiose/alpha-1,5-L-Arabinotriose/alpha-1,5-L-Arabinotetraose is linked to L21SP4_01748 [msmX] (relation type not given).
* Chitobiose is linked to L21SP4_01748 [msmX] (relation type not given).
* Phospholipid is linked to the complex of L21SP4_00155 [mlaF]/L21SP4_00741 [mlaF] + mlaE_1/mlaE_2 + mlaC + mlaD/L21SP4_00742 [mlaD] (relation type not given).
* D-Glucose/D-Mannose is linked to L21SP4_01748 [msmX] (relation type not given).
* Zinc cation is linked to the complex of adcC + znuB + adcA (relation type not given).
* Cobalt ion is linked to the complex of L21SP4_01897 [cbiQ] + nikMN + cbiO (relation type not given).
* Nickel is linked to the complex of L21SP4_01897 [cbiQ] + nikMN + cbiO + L21SP4_01891 [cbiK] (relation type not given).

Genes
* opuAC (L21SP4_02155): Glycine betaine-binding protein OpuAC precursor [K02002]
* opuAB (L21SP4_02156): Glycine betaine transport system permease protein OpuAB [K02001]
* gbuA (L21SP4_02157): Glycine betaine/carnitine transport ATP-binding protein GbuA [K02000; EC 7.6.2.9]
* osmF (L21SP4_02266): Putative osmoprotectant uptake system substrate-binding protein OsmF precursor [K05845]
* opuCB_1 (L21SP4_02444): Carnitine transport permease protein OpuCB [K05846]
* opuCB_2 (L21SP4_02445): Glycine betaine/carnitine/choline transport system permease protein OpuCB [K05846]
* opuCA (L21SP4_02446): Carnitine transport ATP-binding protein OpuCA [K05847; EC 7.6.2.9]
* L21SP4_01748: Multiple sugar ABC transporter, ATP-binding protein [K10112; EC 7.5.2.-]
* mlaC (L21SP4_00153): putative phospholipid-binding protein MlaC precursor [K07323]
* mlaD (L21SP4_00154): putative phospholipid ABC transporter-binding protein MlaD [K02067]
* L21SP4_00742: virulence factor Mce family protein [K02067]
* mlaE_1 (L21SP4_00156): putative phospholipid ABC transporter permease protein MlaE [K02066]
* mlaE_2 (L21SP4_00740): putative phospholipid ABC transporter permease protein MlaE [K02066]
* L21SP4_00155: putative ABC transporter ATP-binding protein [K02065]
* L21SP4_00741: ABC transporter related-protein [K02065]
* pstS1 (L21SP4_00290): Phosphate-binding protein PstS 1 precursor [K02040]
* pstC (L21SP4_00291): Phosphate transport system permease protein PstC [K02037]
* pstA (L21SP4_00292): Phosphate transport system permease protein PstA [K02038]
* pstB3 (L21SP4_00293): Phosphate import ATP-binding protein PstB 3 [K02036; EC 7.3.2.1]
* adcA (L21SP4_00299): putative zinc transport system zinc-binding lipoprotein AdcA precursor [K09815]
* znuB (L21SP4_00297): High-affinity zinc uptake system membrane protein [K09816]
* adcC (L21SP4_00298): putative zinc transport system ATP-binding protein [K09817; EC 7.2.2.20]
* nikMN (L21SP4_01892): Energy-coupling factor transporter probable substrate-capture protein NikMN [K02007]
* L21SP4_01897: cobalt ABC transporter, permease protein CbiQ [K02008]
* cbiO (L21SP4_01898): Cobalt import ATP-binding protein CbiO [K02006]
* L21SP4_01891: Nickel uptake substrate-specific transmembrane region [K10094]
* L21SP4_01893: hypothetical protein [K16915]
* lolC (L21SP4_02113): Lipoprotein-releasing system transmembrane protein LolC [K09808]
* lolD_2 (L21SP4_02112): Lipoprotein-releasing system ATP-binding protein LolD [K09810; EC 7.6.2.-]
* L21SP4_01837: lipopolysaccharide ABC transporter permease LptF [K07091]
* L21SP4_00986: lipopolysaccharide ABC transporter permease LptF [K11720]
* lptB (L21SP4_00790): Lipopolysaccharide export system ATP-binding protein LptB [K06861; EC 7.5.2.5]
* irtA (L21SP4_01582): Iron import ATP-binding/permease protein IrtA [K14698; EC 7.-.-.-]
* L21SP4_01581: Putative multidrug export ATP-binding/permease protein [K14699; EC 7.-.-.-]
* msbA (L21SP4_00432): Lipid A export ATP-binding/permease protein MsbA [K11085; EC 7.5.2.6]
* macB (L21SP4_01907): Macrolide export ATP-binding/permease protein MacB [K05685; EC 7.6.2.-]
